Ligases: forming carbon-carbon bonds (EC 6.4) in the metabolic network seed_Seed176299_10 of Agrobacterium fabrum (strain C58 / ATCC 33970) (Agrobacterium tumefaciens (strain C58))

- Pyruvate:carbon-dioxide ligase (ADP-forming) (rxn00250): hydrogencarbonate + ATP + pyruvate <=> ADP + H(+) + oxaloacetate + phosphate [cytoplasm]. Genes: peg.2734. EC 6.4.1.1
- Acetyl-CoA:carbon-dioxide ligase (ADP-forming) (rxn06673): acetyl-CoA + Carboxybiotin-carboxyl-carrier protein <=> malonyl-CoA + Holo-[carboxylase] [cytoplasm]. Genes: peg.21 and peg.3476. EC 6.4.1.2
- Propanoyl-CoA:carbon-dioxide ligase (ADP-forming) (rxn01355): hydrogencarbonate + propanoyl-CoA + ATP => (S)-methylmalonyl-CoA + ADP + H(+) + phosphate [cytoplasm]. Genes: peg.3426 and peg.3431. EC 6.4.1.3
- 3-Methylcrotonoyl-CoA:carbon-dioxide ligase (ADP-forming) (rxn02889): hydrogencarbonate + 3-methylbut-2-enoyl-CoA + ATP <=> ADP + 3-methyl-(2E)-glutaconyl-CoA + H(+) + phosphate [cytoplasm]. Genes: peg.3317 and peg.3318. EC 6.4.1.4
